7,8-dihydroneopterin triphosphate biosynthesis in Mycobacterium dioxanotrophicus

Class: Cofactor biosynthesis. Proteins placed by automatic annotation (unreviewed entries).

Sub-pathway: 7,8-dihydroneopterin triphosphate from GTP
Step 1 of 1: GTP cyclohydrolase I (EC 3.5.4.16). Genes: folE (BTO20_04080, A0A1Y0BYA6)
  GTP + H2O = 7,8-dihydroneopterin 3'-triphosphate + formate + H(+) [RHEA:17473]
